3-phosphoinositide biosynthesis

Organism: Camptotheca acuminata
Source: CacuminataCyc enzyme list, placed on PMN pathways by enzyme name (computationally predicted pathway/genome database)

Reactions in order:
1. a CDP-diacylglycerol + myo-inositol => a 1-phosphatidyl-1D-myo-inositol + CMP + H+ (EC 2.7.8.11; 2.7.8.11-RXN)
   enzyme: phosphatidylinositol synthase, encoded by CACGENE08845
2. a 1-phosphatidyl-1D-myo-inositol + ATP => a 1-phosphatidyl-1D-myo-inositol 3-phosphate + ADP + H+ (EC 2.7.1.137; 1-PHOSPHATIDYLINOSITOL-3-KINASE-RXN)
   enzyme: phosphatidylinositol 3-kinase, encoded by CACGENE25500, CACGENE02701, CACGENE24168
3. a 1-phosphatidyl-1D-myo-inositol 3-phosphate + ATP => 1-phosphatidyl-1D-myo-inositol 3,5-bisphosphate + ADP + H+ (EC 2.7.1.150; 2.7.1.150-RXN)
   enzyme: phosphatidylinositol-3-phosphate 5-kinase, encoded by CACGENE14221, CACGENE15873, CACGENE17321, CACGENE17322, CACGENE17323, CACGENE18055, CACGENE23824
   follows step 4
4. 1-phosphatidyl-1D-myo-inositol 3,5-bisphosphate + H2O => a 1-phosphatidyl-1D-myo-inositol 3-phosphate + phosphate (EC 3.1.3; RXN-10938)
   enzyme: PI(3,5)P25'phosphatase, encoded by CACGENE08245, CACGENE09329, CACGENE17316, CACGENE18047, CACGENE19754, CACGENE06270, CACGENE25450
5. a 1-phosphatidyl-1D-myo-inositol + ATP => a 1-phosphatidyl-1D-myo-inositol 4-phosphate + ADP + H+ (EC 2.7.1.67; 1-PHOSPHATIDYLINOSITOL-KINASE-RXN)
   enzyme: phosphatidylinositol 4-kinase, encoded by CACGENE09566, CACGENE26735, CACGENE13595, CACGENE15093, CACGENE16442, CACGENE17583, CACGENE20798, CACGENE21198, CACGENE21674, CACGENE22092, CACGENE24568, CACGENE05651, CACGENE05828, CACGENE06107
   follows step 1
6. a 1-phosphatidyl-1D-myo-inositol 4-phosphate + ATP => a 1-phosphatidyl-1D-myo-inositol 4,5-bisphosphate + ADP + H+ (EC 2.7.1.68; 2.7.1.68-RXN)
   enzyme: phosphatidylinositol 4 phosphate 5 kinase, encoded by CACGENE27226, CACGENE27227, CACGENE11857, CACGENE14185, CACGENE14206, CACGENE15249, CACGENE15626, CACGENE18273, CACGENE18595, CACGENE00843, CACGENE20445, CACGENE21332, CACGENE22670, CACGENE04868, CACGENE04895, CACGENE05377, CACGENE25420
7. a 1-phosphatidyl-1D-myo-inositol 4,5-bisphosphate + ATP => 1-phosphatidyl-1D-myo-inositol 3,4,5-trisphosphate + ADP + H+ (EC 2.7.1.153; 2.7.1.153-RXN)
   no enzyme is linked to this step in the database
8. a 1-phosphatidyl-1D-myo-inositol 4-phosphate + ATP => a 1-phosphatidyl-1D-myo-inositol 3,4-bisphosphate + ADP + H+ (EC 2.7.1.154; 2.7.1.154-RXN)
   no enzyme is linked to this step in the database
   follows step 5

Genes (49): CACGENE08845, CACGENE25500, CACGENE02701, CACGENE24168, CACGENE14221, CACGENE15873, CACGENE17321, CACGENE17322, CACGENE17323, CACGENE18055, CACGENE23824, CACGENE08245, CACGENE09329, CACGENE17316, CACGENE18047, CACGENE19754, CACGENE06270, CACGENE25450, CACGENE09566, CACGENE26735, CACGENE13595, CACGENE15093, CACGENE16442, CACGENE17583, CACGENE20798, CACGENE21198, CACGENE21674, CACGENE22092, CACGENE24568, CACGENE05651, CACGENE05828, CACGENE06107, CACGENE27226, CACGENE27227, CACGENE11857, CACGENE14185, CACGENE14206, CACGENE15249, CACGENE15626, CACGENE18273, CACGENE18595, CACGENE00843, CACGENE20445, CACGENE21332, CACGENE22670, CACGENE04868, CACGENE04895, CACGENE05377, CACGENE25420

Identifier: PWY-6352
Synonyms: phosphatidylinositol-3,4-bisphosphate biosynthesis; phosphatidylinositol 3-phosphate biosynthesis; phosphatidylinositol-3,4,5-triphosphate biosynthesis
Pathway class: Phospholipid Biosynthesis
Linked pathways: myo-inositol -> myo-inositol biosynthesis
Evidence in the reference record: computational

Summary (from the reference record of this pathway):
Phosphoinositides play a key role in signal transduction in the eukaryotic cell, transmitting signals from the cell surface to modulate intracellular processes. One well known phosphoinositide pathway produces the secondary messengers D-myo-inositol (1,4,5)-trisphosphate and diacylglycerol and is described in D-myo-inositol (1,4,5)-trisphosphate biosynthesis.

The 3-phosphoinositide pathway described here is another one of the major pathways of intracellular signal transduction. At the center of this pathway are the phosphatidylinositol 3-kinases (PI 3-kinases), enzymes that produce the monophosphate phosphatidylinositol 3-phosphate, the bisphosphate phosphatidylinositol 3,4-bisphosphate and the trisphosphate phosphatidylinositol 3,4,5-trisphosphate, all important compounds in signaling cascades that influences a wide variety of cellular functions.

The 3-phosphoinositide pathway has been implicated in growth factor-dependent mitogenesis, membrane ruffling and glucose uptake, cell proliferation, oncogenic transformation, cell survival, cell migration, and intracellular protein trafficking. [PMID 8086005]. Some of the products of the PI 3-kinases, namely phosphatidylinositol 3,4-bisphosphate and the trisphosphate phosphatidylinositol 3,4,5-trisphosphate, are almost absent in quiescent cells but are produced rapidly upon stimulation by a variety of factors, suggesting a likely function as second messengers. In addition, these compounds do not seem to be substrates for phospholipases C [PMID 2553693], and it has been proposed that they may act via the activation of certain protein kinases such as Akt/RAC/PKB and certain protein kinase C isoforms [PMID 8181054, 7798235].

The enzymes responsible for the generation of 3' phosphoinositides, phosphatidylinositol 3-kinases, have been assigned to three classes based on structural similarity, substrate specificity, and probable mechanism of activation [PMID 9247130].

Class I is composed of heterodimeric enzymes, each containing one catalytic subunit, encoded by PIK3CA, PIK3CB, PIK3CG or PIK3CD, and one regulatory subunit, encoded by PIK3R1, PIK3R2, PIK3R3, PIK3R5 or PIK3R6. Even though all class I enzymes can phosphorylate in vitro phosphatidylinositol, a 1-phosphatidyl-1D-myo-inositol 4-phosphate and a 1-phosphatidyl-1D-myo-inositol 4,5-bisphosphate, only the later is beleived to be the in vivo substrate (EC 2.7.1.153).

Class II enzymes are monomeric proteins that are distinguished by a carboxy-terminal C2 (CalB) Ca2+-binding domain [PMID 9632630], and are encoded by PIK3C2A, PIK3C2B and PIK3C2G. They accept several types of substrates, and are the only mammalian enzyme thought to catalyze EC 2.7.1.154.

Class III enzymes are heterodimeric, composed of a catalytic subunit (PIK3C3) and a regulatory subunit (PIK3R4). These enzymes, which are homologs of the yeast Vps34p protein, can only phosphorylate an L-1-phosphatidyl-inositol (EC 2.7.1.137).
